# Streptomyces sp. QH1-20

Carbohydrate-active enzymes of this genome, by CAZy family (locus or protein name [GenBank protein]).
Taxonomy ID: 3240934
Lineage: cellular organisms; Bacteria; Bacillati; Actinomycetota; Actinomycetes; Kitasatosporales; Streptomycetaceae; Streptomyces; unclassified Streptomyces
Glycoside Hydrolases (GH) in 70 proteins; GlycosylTransferases (GT) in 69 proteins; Polysaccharide Lyases (PL) in 2 proteins; Carbohydrate Esterases (CE) in 4 proteins; Auxiliary Activitys (AA) in 2 proteins; Carbohydrate-Binding Modules (CBM) in 34 proteins

GH1
  AB8O64_13425 [XED71864.1]
GH2
  AB8O64_31920 [XED75225.1]
GH3
  AB8O64_24335 [XED73854.1]
  AB8O64_06305 [XED70579.1]
  AB8O64_24130 [XED73817.1]
  AB8O64_11915 [XED71599.1]
GH4
  AB8O64_12385 [XED71682.1]
  AB8O64_12980 [XED71782.1]
GH5
  AB8O64_24560 [XED73893.1]
  AB8O64_31705 [XED75187.1]
  AB8O64_32680 [XED75366.1]
GH6
  AB8O64_33070 [XED75439.1]
  AB8O64_13555 [XED71886.1]
GH13
  AB8O64_25310 (TreS) [XED74031.1]
  AB8O64_10470 [XED71324.1]
  AB8O64_25315 [XED74032.1]
  AB8O64_27955 (TreY) [XED74515.1]
GH15
  AB8O64_02535 [XED69902.1]
  AB8O64_08425 [XED70952.1]
  AB8O64_08795 [XED71016.1]
GH18
  AB8O64_31550 [XED75161.1]
  AB8O64_00870 [XED69590.1]
  AB8O64_06700 [XED70649.1]
GH18+CBM5
  AB8O64_07135 [XED70726.1]
GH20
  AB8O64_22385 [XED73502.1]
  AB8O64_14055 [XED71975.1]
GH23
  AB8O64_20615 [XED73172.1]
GH25
  AB8O64_06060 [XED70534.1]
GH31
  AB8O64_06430 [XED70600.1]
GH33
  AB8O64_30170 [XED74908.1]
GH38
  AB8O64_31695 [XED75185.1]
GH39
  AB8O64_30855 [XED75032.1]
GH46
  AB8O64_30625 [XED74990.1]
GH65+CBM32
  AB8O64_04475 [XED70250.1]
GH77
  AB8O64_12935 (MalQ) [XED71773.1]
GH84+CBM32
  AB8O64_12925 [XED71771.1]
GH85
  AB8O64_31700 [XED75186.1]
GH89
  AB8O64_15225 [XED72193.1]
GH89+CBM108
  AB8O64_10420 [XED71316.1]
GH92
  AB8O64_31450 [XED75143.1]
GH101
  AB8O64_09480 [XED71143.1]
GH109
  AB8O64_34555 [XED75716.1]
GH113
  AB8O64_09520 [XED71151.1]
GH114
  AB8O64_00275 [XED69483.1]
  AB8O64_33365 [XED75494.1]
GH135
  AB8O64_33360 [XED75493.1]
GH171
  AB8O64_00425 [XED69510.1]
GH176
  AB8O64_26840 [XED74307.1]
GH178
  AB8O64_11475 [XED71515.1]
GH184
  AB8O64_23605 [XED73725.1]
GHnc
  AB8O64_23830 [XED73768.1]
  AB8O64_27585 [XED74443.1]
  AB8O64_29810 [XED74841.1]
  AB8O64_15090 [XED72166.1]
  AB8O64_30720 [XED75007.1]
  AB8O64_01945 [XED69788.1]
  AB8O64_08610 [XED70982.1]
  AB8O64_01740 [XED69748.1]
  AB8O64_14940 [XED72138.1]
GHnc+CBM50
  AB8O64_14880 [XED72126.1]
  AB8O64_14885 [XED72127.1]
GT1
  AB8O64_27980 (MgT) [XED74520.1]
  AB8O64_33560 [XED75530.1]
  AB8O64_04110 [XED70182.1]
  AB8O64_01325 [XED69668.1]
  AB8O64_00230 [XED69475.1]
  AB8O64_34265 [XED75662.1]
  AB8O64_03715 [XED70109.1]
  AB8O64_33530 [XED75525.1]
  AB8O64_36300 (fragment) [XED76420.1]
  AB8O64_02405 [XED69877.1]
GT2
  AB8O64_13545 [XED71884.1]
  AB8O64_17285 [XED72559.1]
  AB8O64_14540 [XED72063.1]
  AB8O64_30870 [XED75034.1]
  AB8O64_21100 [XED73260.1]
  AB8O64_30520 [XED76227.1]
  AB8O64_30380 [XED74944.1]
  AB8O64_33160 [XED75457.1]
  AB8O64_30875 [XED75035.1]
  AB8O64_02820 (fragment) [XED69950.1]
  AB8O64_09535 [XED71154.1]
  AB8O64_33060 [XED76258.1]
  AB8O64_22555 [XED73531.1]
  AB8O64_01550 [XED69712.1]
  AB8O64_14315 [XED72023.1]
  AB8O64_12695 [XED71733.1]
  AB8O64_32265 [XED75288.1]
  AB8O64_14300 [XED72020.1]
  AB8O64_14290 [XED72018.1]
  AB8O64_06665 [XED70643.1]
GT4
  AB8O64_33210 [XED75466.1]
  AB8O64_08335 [XED70937.1]
  AB8O64_10085 [XED71254.1]
  AB8O64_07465 [XED70791.1]
  AB8O64_06535 [XED70620.1]
  AB8O64_15920 [XED72323.1]
  AB8O64_14295 [XED72019.1]
  AB8O64_33335 (PelF) [XED75488.1]
  AB8O64_04780 (fragment) [XED70308.1]
  AB8O64_22380 [XED73501.1]
  AB8O64_08435 [XED70954.1]
  AB8O64_21110 (MshA) [XED73262.1]
  AB8O64_11485 [XED71517.1]
  AB8O64_15915 [XED72322.1]
  AB8O64_04775 (fragment) [XED75915.1]
  AB8O64_23815 [XED73765.1]
  AB8O64_32665 (fragment) [XED76254.1]
GT20
  AB8O64_21375 [XED73312.1]
GT28
  AB8O64_09845 (MurG) [XED71210.1]
  AB8O64_05700 [XED70465.1]
  AB8O64_17245 [XED72551.1]
GT35
  AB8O64_25325 (GlgP) [XED74034.1]
GT39
  AB8O64_15110 [XED72170.1]
GT51
  AB8O64_13740 [XED71918.1]
  AB8O64_23165 [XED73639.1]
  AB8O64_18285 [XED72744.1]
  AB8O64_19440 [XED72951.1]
  AB8O64_33845 [XED75581.1]
  AB8O64_27875 [XED74500.1]
GT81
  AB8O64_21380 [XED73313.1]
GT87
  AB8O64_11585 (fragment) [XED71535.1]
  AB8O64_12525 [XED71707.1]
GT119
  AB8O64_06600 [XED70633.1]
  AB8O64_12640 (RodA) [XED71724.1]
  AB8O64_17940 [XED72682.1]
  AB8O64_09850 (FtsW) [XED71211.1]
GTnc
  AB8O64_14480 [XED72052.1]
  AB8O64_24255 [XED73841.1]
  AB8O64_28765 (fragment) [XED76201.1]
PL6
  AB8O64_04635 [XED70281.1]
PL8
  AB8O64_25715 [XED74106.1]
CE4
  AB8O64_10395 [XED71311.1]
CE9
  AB8O64_21345 (NagA) [XED73306.1]
CE14
  AB8O64_22940 (McA) [XED73597.1]
  AB8O64_23545 (MshB) [XED73713.1]
AA10
  AB8O64_35135 [XED75825.1]
  AB8O64_13525 [XED71881.1]
CBM2+GH18
  AB8O64_24915 [XED76157.1]
  AB8O64_35140 [XED76281.1]
CBM13
  AB8O64_25235 [XED74019.1]
  AB8O64_04520 [XED70259.1]
  AB8O64_32500 [XED75331.1]
  AB8O64_02715 [XED69934.1]
  AB8O64_23195 [XED73645.1]
  AB8O64_00815 [XED69579.1]
  AB8O64_37080 [XED76558.1]
  AB8O64_04885 [XED70322.1]
  AB8O64_10915 [XED71410.1]
  AB8O64_03195 [XED70012.1]
CBM16+GH18
  AB8O64_23030 [XED73615.1]
CBM32+GH92+CBM32
  AB8O64_27460 [XED74419.1]
CBM35
  AB8O64_21330 [XED73303.1]
CBM42
  AB8O64_12215 [XED71651.1]
CBM48+GH13
  AB8O64_27935 (TreZ) [XED74511.1]
  AB8O64_25300 (GlgB) [XED74029.1]
  AB8O64_25370 (GlgX) [XED74043.1]
  AB8O64_27960 (GlgX) [XED74516.1]
  AB8O64_10445 (PulA) [XED75991.1]
CBM50
  AB8O64_32800 [XED75389.1]
  AB8O64_16250 [XED72388.1]
  AB8O64_36025 [XED76383.1]
  AB8O64_35965 [XED76373.1]
CBM50+CBM50
  AB8O64_29765 [XED74832.1]
CBMnc
  AB8O64_12210 [XED71650.1]
  AB8O64_16990 [XED72512.1]